EIF5A hypusination in Choanephora cucurbitarum

Class: Protein modification. Proteins placed by automatic annotation (unreviewed entries).

Member: deoxyhypusine monooxygenase (EC 1.14.99.29). Genes: LIA1 (A0J61_06029, A0A1C7N9V2)
  [eIF5A protein]-deoxyhypusine + AH2 + O2 = [eIF5A protein]-hypusine + A + H2O [RHEA:14101]
